7,8-dihydroneopterin triphosphate biosynthesis in Alteromonas aestuariivivens

Class: Cofactor biosynthesis. Proteins placed by automatic annotation (unreviewed entries).

Sub-pathway: 7,8-dihydroneopterin triphosphate from GTP
Step 1 of 1: GTP cyclohydrolase I (EC 3.5.4.16). Genes: folE (DXV75_10155, A0A3D8M7D4)
  GTP + H2O = 7,8-dihydroneopterin 3'-triphosphate + formate + H(+) [RHEA:17473]
